MapMan bin: Coenzyme metabolism > phylloquinone biosynthesis > 1,4-dihydroxy-2-naphtoate-phytyltransferase (MenA/ABC4)
Species: Chlamydomonas reinhardtii
Database: MapMan bin assignment (PLAZA 5.0)
Identifier: 7.14.7
Parent bin: Coenzyme metabolism > phylloquinone biosynthesis

Genes assigned to this bin (1):
- CHLRE_04g219787v5 (uncharacterized protein)
